# Alanine, aspartate and glutamate metabolism - Acinetobacter defluvii
KEGG pathway adv00250
Organism: Acinetobacter defluvii (Prokaryotes > Bacteria > other Gammaproteobacteria > Acinetobacter)
Derived from the reference map by orthology, which does not show that the pathway is active here.
Class: Metabolism > Amino acid metabolism

## Reactions
  Succinate semialdehyde => Succinate. Succinate semialdehyde + NAD+ + H2O <=> Succinate + NADH + H+ (R00713, EC 1.2.1.16). Catalysed by succinate-semialdehyde dehydrogenase / glutarate-semialdehyde dehydrogenase: DJ533_02970.
  Succinate semialdehyde => Succinate. Succinate semialdehyde + NADP+ + H2O <=> Succinate + NADPH + H+ (R00714, EC 1.2.1.16, 1.2.1.79). Catalysed by succinate-semialdehyde dehydrogenase / glutarate-semialdehyde dehydrogenase: DJ533_02970.
  L-Glutamate <=> Ammonia + 2-Oxoglutarate. L-Glutamate + NADP+ + H2O <=> 2-Oxoglutarate + Ammonia + NADPH + H+ (R00248, EC 1.4.1.13, 1.4.1.4). Catalysed by glutamate dehydrogenase (NADP+): DJ533_14580; glutamate synthase (NADPH) large chain: gltB (DJ533_03815); glutamate synthase (NADPH) small chain: DJ533_03820.
  L-Glutamine + 2-Oxoglutarate => L-Glutamate. 2 L-Glutamate + NADP+ <=> L-Glutamine + 2-Oxoglutarate + NADPH + H+ (R00114, EC 1.4.1.13). Catalysed by glutamate synthase (NADPH) large chain: gltB; glutamate synthase (NADPH) small chain: DJ533_03820.
  L-Glutamate => L-Glutamine. ATP + L-Glutamate + Ammonia <=> ADP + Orthophosphate + L-Glutamine (R00253, EC 6.3.1.2). Catalysed by glutamine synthetase: glnA (DJ533_08235).
  L-Glutamine => Ammonia + L-Glutamate. L-Glutamine + H2O <=> L-Glutamate + Ammonia (R00256, EC 3.5.1.38, 6.3.5.5). Catalysed by carbamoyl-phosphate synthase large subunit: carB (DJ533_14205); carbamoyl-phosphate synthase small subunit: carA (DJ533_14200); glutamin-(asparagin-)ase: DJ533_12280.
  L-Glutamine => Carbamoyl phosphate. 2 ATP + L-Glutamine + HCO3- + H2O <=> 2 ADP + Orthophosphate + L-Glutamate + Carbamoyl phosphate (R00575, EC 6.3.5.5). Catalysed by carbamoyl-phosphate synthase large subunit: carB; carbamoyl-phosphate synthase small subunit: carA.
  L-Glutamine => D-Glucosamine 6-phosphate. L-Glutamine + D-Fructose 6-phosphate <=> L-Glutamate + D-Glucosamine 6-phosphate (R00768, EC 2.6.1.16). Catalysed by glutamine---fructose-6-phosphate transaminase (isomerizing): glmS (DJ533_18050).
  L-Glutamine => 5-Phosphoribosylamine. 5-Phosphoribosylamine + Diphosphate + L-Glutamate <=> L-Glutamine + 5-Phospho-alpha-D-ribose 1-diphosphate + H2O (R01072, EC 2.4.2.14). Catalysed by amidophosphoribosyltransferase: purF (DJ533_11755).
  L-Alanine <=> Pyruvate. L-Alanine + 2-Oxoglutarate <=> Pyruvate + L-Glutamate (R00258, EC 2.6.1.2). Catalysed by alanine-synthesizing transaminase: DJ533_12270.
  L-Aspartate <=> Oxaloacetate. L-Aspartate + 2-Oxoglutarate <=> Oxaloacetate + L-Glutamate (R00355, EC 2.6.1.1). Catalysed by aspartate aminotransferase: DJ533_07680.
  L-Aspartate => Oxaloacetate. L-Aspartate + H2O + Oxygen <=> Oxaloacetate + Ammonia + Hydrogen peroxide (R00357, EC 1.4.3.16). Catalysed by L-aspartate oxidase: nadB (DJ533_13665).
  L-Asparagine => L-Aspartate. L-Asparagine + H2O <=> L-Aspartate + Ammonia (R00485, EC 3.5.1.1, 3.5.1.38). Catalysed by L-asparaginase: DJ533_16745; glutamin-(asparagin-)ase: DJ533_12280.
  L-Aspartate => Fumarate. L-Aspartate <=> Fumarate + Ammonia (R00490, EC 4.3.1.1). Catalysed by aspartate ammonia-lyase: DJ533_09855.
  L-Aspartate <=> D-Aspartate (R00491, EC 5.1.1.13). Catalysed by aspartate racemase: DJ533_14255.
  L-Aspartate => N6-(1,2-Dicarboxyethyl)-AMP. GTP + IMP + L-Aspartate <=> GDP + Orthophosphate + N6-(1,2-Dicarboxyethyl)-AMP (R01135, EC 6.3.4.4). Catalysed by adenylosuccinate synthase: DJ533_07655.
  N6-(1,2-Dicarboxyethyl)-AMP => Fumarate. N6-(1,2-Dicarboxyethyl)-AMP <=> Fumarate + AMP (R01083, EC 4.3.2.2). Catalysed by adenylosuccinate lyase: purB (DJ533_06970).
  L-Aspartate => N-Carbamoyl-L-aspartate. Carbamoyl phosphate + L-Aspartate <=> Orthophosphate + N-Carbamoyl-L-aspartate (R01397, EC 2.1.3.2). Catalysed by aspartate carbamoyltransferase catalytic subunit: DJ533_08680.
  L-Aspartate => N-(L-Arginino)succinate. ATP + L-Citrulline + L-Aspartate <=> AMP + Diphosphate + N-(L-Arginino)succinate (R01954, EC 6.3.4.5). Catalysed by argininosuccinate synthase: argG (DJ533_07155).
  N-(L-Arginino)succinate => Fumarate. N-(L-Arginino)succinate <=> Fumarate + L-Arginine (R01086, EC 4.3.2.1). Catalysed by argininosuccinate lyase: argH (DJ533_04290).
